PlantSEED subsystem: GDP-sugars biosynthesis and interconversions

Organism: Coccomyxa subellipsoidea C-169. PlantSEED functional roles with their genes and reactions; genes were assigned by protein similarity to curated Arabidopsis enzymes.

Hexokinase (EC 2.7.1.1)
  genes: 24901, 35244
  ATP + beta-D-Glucose <=> ADP + H+ + beta-D-Glucose 6-phosphate
  ATP + MANNOSE <=> ADP + H+ + D-mannose-6-phosphate
  ATP + alpha-D-Galactose <=> ADP + H+ + D-Galactose 1-phosphate
  ATP + alpha-D-Glucose <=> ADP + H+ + alpha-D-Glucose 6-phosphate
  ATP + beta-D-Fructose <=> ADP + H+ + beta-D-Fructose 6-phosphate
Glucose-6-phosphate isomerase (EC 5.3.1.9)
  genes: 13058
  beta-D-Glucose 6-phosphate <=> D-fructose-6-phosphate
  alpha-D-Glucose 6-phosphate <=> beta-D-Fructose 6-phosphate
GDP-L-fucose synthetase (EC 1.1.1.271)
  genes: 24021
  NADP + GUANOSINE_DIPHOSPHATE_FUCOSE <=> NADPH + H+ + GDP-4-dehydro-D-rhamnose
Mannose-6-phosphate isomerase (EC 5.3.1.8)
  genes: 30417
  D-mannose-6-phosphate <=> beta-D-Fructose 6-phosphate
Phosphomannomutase (EC 5.4.2.8)
  genes: 46221, 64649
  D-mannose-6-phosphate <=> D-Mannose1-phosphate
Mannose-1-phosphate guanylyltransferase (EC 2.7.7.13 )
  genes: 26874
  GTP + H+ + D-Mannose1-phosphate <=> PPi + GDP-mannose
GDP-mannose 4,6-dehydratase (EC 4.2.1.47)
  genes: 66696
  GDP-mannose => H2O + GDP-4-dehydro-D-rhamnose
Phosphoglucomutase (EC 5.4.2.2)
  genes: 34730, 30193
  Glucose-1-phosphate <=> alpha-D-Glucose 6-phosphate
GDP-mannose 3,5-epimerase (EC 5.1.3.18)
  genes: 52441
  GDP-mannose <=> GDP-L-galactose
  GDP-mannose <=> GDP-L-gulose

Class: Carbohydrates

MetaCyc pathways covered: GDP-L-galactose biosynthesis; GDP-mannose biosynthesis; GDP-glucose biosynthesis; GDP-L-fucose biosynthesis II (from L-fucose); GDP-L-fucose biosynthesis I (from GDP-D-mannose)